A KEGG organism pathway
Organism: Methylomonas montana (Prokaryotes > Bacteria > other Gammaproteobacteria > Methylomonas)
Genes are placed on KEGG's reference pathway by orthology. The organism may not use every step.

Reactions:
  1,3,4,6-Tetrachloro-1,4-cyclohexadiene => 2,4,5-Trichloro-2,5-cyclohexadiene-1-ol. 1,3,4,6-Tetrachloro-1,4-cyclohexadiene + H2O <=> 2,4,5-Trichloro-2,5-cyclohexadiene-1-ol + Hydrochloric acid (R05369, EC 3.8.1.5). Catalysed by haloalkane dehalogenase: QZJ86_10650.
  2,4,5-Trichloro-2,5-cyclohexadiene-1-ol => 2,5-Dichloro-2,5-cyclohexadiene-1,4-diol. 2,4,5-Trichloro-2,5-cyclohexadiene-1-ol + H2O <=> 2,5-Dichloro-2,5-cyclohexadiene-1,4-diol + Hydrochloric acid (R05370, EC 3.8.1.5). Catalysed by haloalkane dehalogenase: QZJ86_10650.
  2,5-Dichloro-carboxymethylenebut-2-en-4-olide => 2,5-Dichloro-4-oxohex-2-enedioate. 2,5-Dichloro-carboxymethylenebut-2-en-4-olide + H2O <=> 2,5-Dichloro-4-oxohex-2-enedioate (R06835, EC 3.1.1.45). Catalysed by carboxymethylenebutenolidase: QZJ86_13450.
  cis-2-Chloro-4-carboxymethylenebut-2-en-1,4-olide => 2-Chloromaleylacetate. cis-2-Chloro-4-carboxymethylenebut-2-en-1,4-olide + H2O <=> 2-Chloromaleylacetate (R05511, EC 3.1.1.45). Catalysed by carboxymethylenebutenolidase: QZJ86_13450.
  trans-4-Carboxymethylenebut-2-en-4-olide => 2-Maleylacetate. trans-4-Carboxymethylenebut-2-en-4-olide + H2O <=> 2-Maleylacetate (R06838, EC 3.1.1.45). Catalysed by carboxymethylenebutenolidase: QZJ86_13450.
  cis-4-Carboxymethylenebut-2-en-4-olide => 2-Maleylacetate. cis-4-Carboxymethylenebut-2-en-4-olide + H2O <=> 2-Maleylacetate (R03893, EC 3.1.1.45). Catalysed by carboxymethylenebutenolidase: QZJ86_13450.
  Protoanemonin => cis-Acetylacrylate. Protoanemonin + H2O <=> cis-Acetylacrylate (R05510, EC 3.1.1.45). Catalysed by carboxymethylenebutenolidase: QZJ86_13450.
  beta-1,2,3,4,5,6-Hexachlorocyclohexane => beta-2,3,4,5,6-Pentachlorocyclohexanol. beta-1,2,3,4,5,6-Hexachlorocyclohexane + H2O <=> beta-2,3,4,5,6-Pentachlorocyclohexanol + Hydrochloric acid (R07669, EC 3.8.1.5). Catalysed by haloalkane dehalogenase: QZJ86_10650.
  beta-2,3,4,5,6-Pentachlorocyclohexanol => beta-2,3,5,6-Tetrachloro-1,4-cyclohexanediol. beta-2,3,4,5,6-Pentachlorocyclohexanol + H2O <=> beta-2,3,5,6-Tetrachloro-1,4-cyclohexanediol + Hydrochloric acid (R07670, EC 3.8.1.5). Catalysed by haloalkane dehalogenase: QZJ86_10650.
  2,3,5-Trichlorodienelactone => 2,3,5-Trichloromaleylacetate. 2,3,5-Trichlorodienelactone + H2O <=> 2,3,5-Trichloromaleylacetate (R09136, EC 3.1.1.45). Catalysed by carboxymethylenebutenolidase: QZJ86_13450.

The pathway described above: Chlorocyclohexane and chlorobenzene degradation - Methylomonas montana
KEGG pathway mmot00361
Class: Metabolism > Xenobiotics biodegradation and metabolism
